Organism: Fukomys damarensis. Proteins placed by automatic annotation (unreviewed entries).

Sub-pathway: phosphatidylethanolamine from CDP-diacylglycerol
Step 2 of 2: phosphatidylserine decarboxylase (EC 4.1.1.65). Genes: PISD (H920_14874, A0A091D0J8)
  a 1,2-diacyl-sn-glycero-3-phospho-L-serine + H(+) = a 1,2-diacyl-sn-glycero-3-phosphoethanolamine + CO2 [RHEA:20828]

Sub-pathway: phosphatidylethanolamine from ethanolamine
Step 2 of 3: ethanolamine-phosphate cytidylyltransferase (EC 2.7.7.14). Genes: H920_02944 (A0A091DZM0)
  phosphoethanolamine + CTP + H(+) = CDP-ethanolamine + diphosphate [RHEA:24592]

Pathway: phosphatidylethanolamine biosynthesis (phospholipid metabolism) in Fukomys damarensis.
